Organism: Mus musculus (translated from human by orthology)
Modification: phosphorylation

Substrates and sites (the sources may list a subunit or partner of the modifying enzyme):
- Ifih1: Ser828 [PhosphoSite, REACH, SIGNOR, Sparser; PMID 25865883, 31379819, 33652597]

Enzyme: Riok3
Protein name: Serine/threonine-protein kinase RIO3